Alanine, aspartate and glutamate metabolism in Paraburkholderia fungorum
Subsystem of Paraburkholderia_fungorum_MAG_06__testmultiplegenomes_RAST_fbamodel_SEED_model (TheMEMOLab/SalmonMicrobialGenomeAtlas_SMGA), a genome-scale metabolic model of Paraburkholderia fungorum. It holds 11 reactions and 14 genes.
The model file names no subsystems; reactions are grouped by the subsystem or pathway that their identifiers have in BiGG, VMH, KEGG or MetaCyc, so a group may be only a fragment of its pathway.

1. Succinate-semialdehyde:NADP+ oxidoreductase, EC 1.2.1.16, 1.2.1.79
   H2O + NADP + 4-Oxobutanoate -> NADPH + Succinate + 2 H+  (cytosol_0)
   Genes: Paraburkholderia_fungorum_MAG_06__testmultiplegenomes.RAST.CDS.2415

2. L-Aspartic acid:oxygen oxidoreductase (deaminating), EC 1.4.3.16, 1.4.3.2
   H2O + O2 + L-Aspartate -> NH3 + H2O2 + Oxaloacetate  (cytosol_0)
   Genes: Paraburkholderia_fungorum_MAG_06__testmultiplegenomes.RAST.CDS.1781

3. L-Aspartate:2-oxoglutarate aminotransferase, EC 2.6.1.1
   2-Oxoglutarate + L-Aspartate <-> L-Glutamate + Oxaloacetate  (cytosol_0)
   Genes: Paraburkholderia_fungorum_MAG_06__testmultiplegenomes.RAST.CDS.2357 or Paraburkholderia_fungorum_MAG_06__testmultiplegenomes.RAST.CDS.272 or Paraburkholderia_fungorum_MAG_06__testmultiplegenomes.RAST.CDS.632

4. L glutamine D fructose 6 phosphate isomerase deaminating, EC 2.6.1.16
   L-Glutamine + D-fructose-6-phosphate <-> L-Glutamate + D-Glucosamine phosphate  (cytosol_0)
   Genes: Paraburkholderia_fungorum_MAG_06__testmultiplegenomes.RAST.CDS.10

5. L-Glutamate:NAD+ oxidoreductase (deaminating), EC 1.4.1.2, 1.4.1.3, 1.4.1.4
   H2O + NAD + L-Glutamate <-> NADH + NH3 + 2-Oxoglutarate + H+  (cytosol_0)
   Genes: Paraburkholderia_fungorum_MAG_06__testmultiplegenomes.RAST.CDS.1387

6. L-Glutamate:NADP+ oxidoreductase (deaminating), EC 1.4.1.3, 1.4.1.4
   H2O + NADP + L-Glutamate <-> NADPH + NH3 + 2-Oxoglutarate + H+  (cytosol_0)
   Genes: Paraburkholderia_fungorum_MAG_06__testmultiplegenomes.RAST.CDS.1158 or Paraburkholderia_fungorum_MAG_06__testmultiplegenomes.RAST.CDS.1159 or Paraburkholderia_fungorum_MAG_06__testmultiplegenomes.RAST.CDS.1387

7. L-Glutamate:NADP+ oxidoreductase (transaminating), EC 1.4.1.13
   NADP + 2 L-Glutamate <-> NADPH + 2-Oxoglutarate + L-Glutamine + H+  (cytosol_0)
   Genes: Paraburkholderia_fungorum_MAG_06__testmultiplegenomes.RAST.CDS.1158 and Paraburkholderia_fungorum_MAG_06__testmultiplegenomes.RAST.CDS.1159

8. L-Glutamine amidohydrolase, EC 3.5.1.2, 3.5.1.38, 6.3.5.4
   H2O + L-Glutamine -> NH3 + L-Glutamate  (cytosol_0)
   Genes: Paraburkholderia_fungorum_MAG_06__testmultiplegenomes.RAST.CDS.1563 or Paraburkholderia_fungorum_MAG_06__testmultiplegenomes.RAST.CDS.1564

9. L-Glutamate:ammonia ligase (ADP-forming), EC 6.3.1.2
   ATP + NH3 + L-Glutamate -> ADP + Phosphate + L-Glutamine + H+  (cytosol_0)
   Genes: Paraburkholderia_fungorum_MAG_06__testmultiplegenomes.RAST.CDS.1903

10. S 1 pyrroline 5 carboxylate NADP plus oxidoreductase, EC 1.5.1.12
   2 H2O + NADP + 1-Pyrroline-5-carboxylate <-> NADPH + L-Glutamate + H+  (cytosol_0)
   Genes: Paraburkholderia_fungorum_MAG_06__testmultiplegenomes.RAST.CDS.317

11. L-Citrulline:L-aspartate ligase (AMP-forming), EC 6.3.4.5
   ATP + L-Aspartate + Citrulline -> PPi + AMP + 2 H+ + L-Argininosuccinate  (cytosol_0)
   Genes: Paraburkholderia_fungorum_MAG_06__testmultiplegenomes.RAST.CDS.1717